UMP biosynthesis via de novo pathway in Proteiniborus ethanoligenes

Class: Pyrimidine metabolism. Proteins placed by automatic annotation (unreviewed entries).

Sub-pathway: (S)-dihydroorotate from bicarbonate
Step 2 of 3: aspartate carbamoyltransferase (EC 2.1.3.2). Genes: pyrB (SAMN05660462_01392, A0A1H3P8F0)
  carbamoyl phosphate + L-aspartate = N-carbamoyl-L-aspartate + phosphate + H(+) [RHEA:20013]

Sub-pathway: orotate from (S)-dihydroorotate (NAD(+) route)
Step 1 of 1: dihydroorotate dehydrogenase (NAD(+)) (EC 1.3.1.14). Genes: pyrD (SAMN05660462_01397, A0A1H3P810)
  (S)-dihydroorotate + NAD(+) = orotate + NADH + H(+) [RHEA:13513]
  (S)-dihydroorotate + A = orotate + AH2 [RHEA:18073]

Sub-pathway: UMP from orotate
Step 1 of 2: orotate phosphoribosyltransferase (EC 2.4.2.10). Genes: pyrE (SAMN05660462_01398, A0A1H3P8V4)
  orotidine 5'-phosphate + diphosphate = orotate + 5-phospho-alpha-D-ribose 1-diphosphate [RHEA:10380]
Step 2 of 2: orotidine-5'-phosphate decarboxylase (EC 4.1.1.23). Genes: pyrF (SAMN05660462_01395, A0A1H3P805)
  orotidine 5'-phosphate + H(+) = UMP + CO2 [RHEA:11596]

Not placed at a step:
Other members. Genes: pyrK (SAMN05660462_01396, A0A1H3P9Z1)
